Coenzyme A biosynthesis in Acinetobacter baumannii

Class: Cofactor biosynthesis. Proteins placed by automatic annotation (unreviewed entries).

Sub-pathway: CoA from (R)-pantothenate
Step 1 of 5: pantothenate kinase (EC 2.7.1.33). Genes: coaX (ABUW_3133, A0A0D8GFP2)
  (R)-pantothenate + ATP = (R)-4'-phosphopantothenate + ADP + H(+) [RHEA:16373]
Step 3 of 5: phosphopantothenoylcysteine decarboxylase (EC 4.1.1.36); phosphopantothenate--cysteine ligase (CTP) (EC 6.3.2.5). Genes: coaBC (ABUW_0529, V5V9S5)
  N-[(R)-4-phosphopantothenoyl]-L-cysteine + H(+) = (R)-4'-phosphopantetheine + CO2 [RHEA:16793]
  (R)-4'-phosphopantothenate + L-cysteine + CTP = N-[(R)-4-phosphopantothenoyl]-L-cysteine + CMP + diphosphate + H(+) [RHEA:19397]
Step 4 of 5: pantetheine-phosphate adenylyltransferase (EC 2.7.7.3). Genes: coaD (A7M90_13925, A0A059ZFC5)
  (R)-4'-phosphopantetheine + ATP + H(+) = 3'-dephospho-CoA + diphosphate [RHEA:19801]
Step 5 of 5: dephospho-CoA kinase (EC 2.7.1.24). Genes: coaE (ABUW_3552, A0A059ZGR8)
  3'-dephospho-CoA + ATP = ADP + CoA + H(+) [RHEA:18245]

Not placed at a step:
Other members. Genes: coaD (ABUW_3082, A0A0D5YLL9)
